Molybdopterin biosynthesis in Arenaria interpres

Class: Cofactor biosynthesis. Proteins placed by automatic annotation (unreviewed entries).

Member: molybdopterin molybdotransferase (EC 2.10.1.1); molybdopterin adenylyltransferase (EC 2.7.7.75). Genes: Gphn (AREINT_R14264, A0A7L0HLZ4)
  adenylyl-molybdopterin + molybdate = Mo-molybdopterin + AMP + H(+) [RHEA:35047]
  molybdopterin + ATP + H(+) = adenylyl-molybdopterin + diphosphate [RHEA:31331]
Other members. Genes: Mocs2_1 (AREINT_R14942, A0A7L0HU53)
